Pathway: Nicotinate and nicotinamide metabolism - Mycolicibacter hiberniae
KEGG pathway mhib00760
Organism: Mycolicibacter hiberniae (Prokaryotes > Bacteria > Actinomycetota > Mycolicibacter)
The steps and any description are KEGG's general ones. This genome's genes are matched to them by orthology.
Class: Metabolism > Metabolism of cofactors and vitamins

## NAD biosynthesis, aspartate => quinolinate => NAD (module M00115, complete in this genome)
(1) L-Aspartate => Iminoaspartate. L-Aspartate + Oxygen <=> Iminoaspartate + Hydrogen peroxide (R00481, EC 1.4.3.16). Catalysed by L-aspartate oxidase: nadB (MHIB_16100).
(2) Iminoaspartate => Quinolinate. Quinolinate + 2 H2O + Orthophosphate <=> Iminoaspartate + Glycerone phosphate (R04292, EC 2.5.1.72). Catalysed by quinolinate synthase: nadA (MHIB_16110).
(3) Quinolinate => Nicotinate D-ribonucleotide. Nicotinate D-ribonucleotide + Diphosphate + CO2 <=> Quinolinate + 5-Phospho-alpha-D-ribose 1-diphosphate (R03348, EC 2.4.2.19). Catalysed by nicotinate-nucleotide pyrophosphorylase (carboxylating): nadC (MHIB_16090).
(4) Nicotinate D-ribonucleotide <=> Deamino-NAD+. ATP + Nicotinate D-ribonucleotide <=> Diphosphate + Deamino-NAD+ (R03005, EC 2.7.7.18). Catalysed by nicotinate-nucleotide adenylyltransferase: nadD (MHIB_09410).
(5) Deamino-NAD+ => NAD+. ATP + Deamino-NAD+ + L-Glutamine + H2O <=> AMP + Diphosphate + NAD+ + L-Glutamate (R00257, EC 6.3.5.1). Catalysed by NAD+ synthase (glutamine-hydrolysing): nadE (MHIB_09290).

## Further reactions
  Succinate semialdehyde => Succinate. Succinate semialdehyde + NAD+ + H2O <=> Succinate + NADH + H+ (R00713, EC 1.2.1.16). Catalysed by succinate-semialdehyde dehydrogenase / glutarate-semialdehyde dehydrogenase: MHIB_26980, gabD2_1 (MHIB_30440), gabD1 (MHIB_33000).
  Succinate semialdehyde => Succinate. Succinate semialdehyde + NADP+ + H2O <=> Succinate + NADPH + H+ (R00714, EC 1.2.1.16, 1.2.1.79). Catalysed by succinate-semialdehyde dehydrogenase / glutarate-semialdehyde dehydrogenase: MHIB_26980, gabD2_1, gabD1.
  Nicotinate D-ribonucleotide <=> Nicotinate. Nicotinate D-ribonucleotide + Diphosphate + ADP + Orthophosphate <=> Nicotinate + 5-Phospho-alpha-D-ribose 1-diphosphate + ATP + H2O + H+ (R01724, EC 6.3.4.21). Catalysed by nicotinate phosphoribosyltransferase: pncB (MHIB_08250).
  Nicotinate D-ribonucleoside <=> Nicotinate. Nicotinate D-ribonucleoside + Orthophosphate <=> Nicotinate + alpha-D-Ribose 1-phosphate + H+ (R02295, EC 2.4.2.1). Catalysed by purine-nucleoside phosphorylase: punA (MHIB_25470).
  Deamino-NAD+ => Nicotinate D-ribonucleotide. Deamino-NAD+ + H2O <=> AMP + Nicotinate D-ribonucleotide (R03004, EC 3.6.1.22, 3.6.1.9). Catalysed by NAD+ diphosphatase: nudC (MHIB_23370); nucleoside triphosphate diphosphatase: mazG (MHIB_05180).
  Nicotinamide => Nicotinate. Nicotinamide + H2O <=> Nicotinate + Ammonia (R01268, EC 3.5.1.19). Catalysed by nicotinamidase/pyrazinamidase: pncA (MHIB_15520).
  NAD+ => Nicotinamide D-ribonucleotide. NAD+ + H2O <=> AMP + Nicotinamide D-ribonucleotide (R00103, EC 3.6.1.22, 3.6.1.9). Catalysed by NAD+ diphosphatase: nudC; nucleoside triphosphate diphosphatase: mazG.
  Nicotinamide D-ribonucleotide <=> NAD+. ATP + Nicotinamide D-ribonucleotide <=> Diphosphate + NAD+ (R00137, EC 2.7.7.18). Catalysed by nicotinate-nucleotide adenylyltransferase: nadD.
  NAD+ => NADP+. ATP + NAD+ <=> ADP + NADP+ (R00104, EC 2.7.1.23). Catalysed by NAD+ kinase: ppnK (MHIB_13030).
  NAD+ => Nicotinamide. NAD+ + Histone N6-acetyl-L-lysine + H2O <=> Nicotinamide + Histone-L-lysine + O-Acetyl-ADP-ribose + H+ (R10633, EC 2.3.1.286). Catalysed by NAD-dependent protein deacetylase/lipoamidase: cobB_1 (MHIB_06580).
  NAD+ => Nicotinamide. NAD+ + Protein N6-acetyl-L-lysine + H2O <=> Nicotinamide + Protein lysine + O-Acetyl-ADP-ribose + H+ (R10634, EC 2.3.1.286). Catalysed by NAD-dependent protein deacetylase/lipoamidase: cobB_1.
  NAD+ <=> NADP+. NADPH + NAD+ + H+ <=> NADP+ + NADH + H+ (R13176, EC 7.1.1.1). Catalysed by proton-translocating NAD(P)+ transhydrogenase subunit alpha: pntA (MHIB_29870); proton-translocating NAD(P)+ transhydrogenase subunit beta: pntB (MHIB_29860).
  Nicotinamide-beta-riboside <=> Nicotinamide. Nicotinamide-beta-riboside + Orthophosphate <=> Nicotinamide + alpha-D-Ribose 1-phosphate (R02294, EC 2.4.2.1). Catalysed by purine-nucleoside phosphorylase: punA.

## Modules complete in this genome
  NAD biosynthesis, aspartate => quinolinate => NAD (M00115)
